# RNA processing > organelle machinery > RNA modification > C-to-U RNA editing > PPR-type RNA editing factor activities > RNA editing factor (MEF1)

Organism: Solanum lycopersicum
Source: MapMan bin assignment (MapMan store resource 539)

Genes assigned to this bin (1):
- LOC101247893 (putative pentatricopeptide repeat-containing protein At5g52630)

Identifier: 16.6.2.2.4.3
Parent bin: RNA processing > organelle machinery > RNA modification > C-to-U RNA editing > PPR-type RNA editing factor activities
